Pathway: Amino sugar and nucleotide sugar metabolism - Kwoniella botswanensis
KEGG pathway kbo00520
Organism: Kwoniella botswanensis (Eukaryotes > Fungi > Basidiomycetes > Tremellomycetes)
Genes are placed on KEGG's reference pathway by orthology. The organism may not use every step.
Only part of this genome's gene assignments is listed here.
Class: Metabolism > Glycan biosynthesis and metabolism

UDP-Glc biosynthesis, Glc => UDP-Glc (module M00549, complete in this genome):
1) alpha-D-Glucose => alpha-D-Glucose 6-phosphate. ATP + alpha-D-Glucose <=> ADP + alpha-D-Glucose 6-phosphate (R01786, EC 2.7.1.1). Catalysed by hexokinase: L199_001033 (90012020), L199_008222 (90019206).
2) alpha-D-Glucose 6-phosphate <=> D-Glucose 1-phosphate. D-Glucose 1-phosphate <=> alpha-D-Glucose 6-phosphate (R00959, EC 5.4.2.2). Catalysed by phosphoglucomutase: L199_003563 (90014547).
3) D-Glucose 1-phosphate <=> UDP-glucose. UTP + D-Glucose 1-phosphate <=> Diphosphate + UDP-glucose (R00289, EC 2.7.7.9). Catalysed by UTP--glucose-1-phosphate uridylyltransferase: L199_000373 (90011360).

GDP-Man biosynthesis, Man => GDP-Man (module M01015, complete in this genome):
1) D-Mannose => D-Mannose 6-phosphate. ATP + D-Mannose <=> ADP + D-Mannose 6-phosphate (R01326, EC 2.7.1.1). Catalysed by hexokinase: L199_001033, L199_008222.
2) D-Mannose 6-phosphate <=> D-Mannose 1-phosphate (R01818, EC 5.4.2.8). Catalysed by phosphomannomutase: L199_000581 (90011568).
3) D-Mannose 1-phosphate <=> GDP-mannose. GTP + D-Mannose 1-phosphate <=> Diphosphate + GDP-mannose (R00885, EC 2.7.7.13). Catalysed by mannose-1-phosphate guanylyltransferase: L199_001534 (90012521).

UDP-Xyl/L-Ara biosynthesis, UDP-Glc => UDP-Xyl => UDP-L-Ala (module M00997, partly present):
1) UDP-glucose => UDP-glucuronate. UDP-glucose + H2O + 2 NAD+ <=> UDP-glucuronate + 2 NADH + 2 H+ (R00286, EC 1.1.1.22). Catalysed by UDPglucose 6-dehydrogenase: L199_004400 (90015384).
2) UDP-glucuronate => UDP-D-xylose. UDP-glucuronate <=> UDP-D-xylose + CO2 (R01384, EC 4.1.1.35). Catalysed by UDP-glucuronate decarboxylase: L199_006538 (90017522).
3) UDP-D-xylose <=> UDP-L-arabinose. Reaction R01473.

Further reactions:
- D-Fructose 6-phosphate => D-Glucosamine 6-phosphate. L-Glutamine + D-Fructose 6-phosphate <=> L-Glutamate + D-Glucosamine 6-phosphate (R00768, EC 2.6.1.16). Catalysed by glutamine---fructose-6-phosphate transaminase (isomerizing): L199_003984 (90014968).
- UDP-glucose <=> UDP-alpha-D-galactose (R00291, EC 5.1.3.2). Catalysed by UDP-glucose 4-epimerase: L199_001237 (90012224).
- D-Glucosamine => D-Glucosamine 6-phosphate. ATP + D-Glucosamine <=> ADP + D-Glucosamine 6-phosphate (R01961, EC 2.7.1.1). Catalysed by hexokinase: L199_001033, L199_008222.
- Chitin => Chitosan. Chitin + n H2O <=> Chitosan + n Acetate (R02333, EC 3.5.1.41). Catalysed by chitin deacetylase: L199_002025 (90013012), L199_006845 (90017829).
- alpha-D-Glucose 6-phosphate <=> beta-D-Fructose 6-phosphate (R02740, EC 5.3.1.9). Catalysed by glucose-6-phosphate isomerase: L199_008148 (90019132).
- alpha-D-Glucose 6-phosphate <=> D-Fructose 6-phosphate (R13199, EC 5.3.1.9). Catalysed by glucose-6-phosphate isomerase: L199_008148.
- D-Fructose => D-Fructose 6-phosphate. ATP + D-Fructose <=> ADP + D-Fructose 6-phosphate (R00760, EC 2.7.1.1). Catalysed by hexokinase: L199_001033, L199_008222.

Modules complete in this genome:
- UDP-Glc biosynthesis, Glc => UDP-Glc (M00549)
- UDP-Galf biosynthesis, UDP-Glc => UDP-Galf (M01004)
- GDP-Man biosynthesis, Man => GDP-Man (M01015)
- GDP-Man biosynthesis, Fru-6P => GDP-Man (M01000)
